Glycolysis in Pseudonocardia kunmingensis

Class: Carbohydrate degradation. Proteins placed by automatic annotation (unreviewed entries).

Sub-pathway: D-glyceraldehyde 3-phosphate and glycerone phosphate from D-glucose
Step 2 of 4: glucose-6-phosphate isomerase (EC 5.3.1.9). Genes: pgi (FB558_3487, A0A543DNV1)
  alpha-D-glucose 6-phosphate = beta-D-fructose 6-phosphate [RHEA:11816]
Step 3 of 4: diphosphate--fructose-6-phosphate 1-phosphotransferase (EC 2.7.1.90). Genes: pfp (FB558_1831, A0A543E0C4)
  beta-D-fructose 6-phosphate + diphosphate = beta-D-fructose 1,6-bisphosphate + phosphate + H(+) [RHEA:13613]
Step 3 of 4: 6-phosphofructokinase (EC 2.7.1.11). Genes: pfkA (FB558_5977, A0A543DLM5)
  beta-D-fructose 6-phosphate + ATP = beta-D-fructose 1,6-bisphosphate + ADP + H(+) [RHEA:16109]
Step 4 of 4: fructose-bisphosphate aldolase (EC 4.1.2.13). Genes: FB558_2750 (A0A543E332)
  beta-D-fructose 1,6-bisphosphate = D-glyceraldehyde 3-phosphate + dihydroxyacetone phosphate [RHEA:14729]

Sub-pathway: D-glyceraldehyde 3-phosphate from glycerone phosphate
Step 1 of 1: triose-phosphate isomerase (EC 5.3.1.1). Genes: tpiA (FB558_7056, A0A543D3V5)
  D-glyceraldehyde 3-phosphate = dihydroxyacetone phosphate [RHEA:18585]

Sub-pathway: pyruvate from D-glyceraldehyde 3-phosphate
Step 2 of 5: phosphoglycerate kinase (EC 2.7.2.3). Genes: pgk (FB558_7057, A0A543D4A2)
  (2R)-3-phosphoglycerate + ATP = (2R)-3-phospho-glyceroyl phosphate + ADP [RHEA:14801]
Step 3 of 5: phosphoglycerate mutase (2,3-diphosphoglycerate-dependent) (EC 5.4.2.11); phosphoglycerate mutase (2,3-diphosphoglycerate-independent) (EC 5.4.2.12). Genes: gpmA (FB558_2405, A0A543E212)
  (2R)-2-phosphoglycerate = (2R)-3-phosphoglycerate [RHEA:15901]
Step 4 of 5: phosphopyruvate hydratase (EC 4.2.1.11). Genes: eno (FB558_8312, A0A543CXF9), eno (FB558_6118, A0A543D9B6)
  (2R)-2-phosphoglycerate = phosphoenolpyruvate + H2O [RHEA:10164]
Step 5 of 5: pyruvate kinase (EC 2.7.1.40). Genes: FB558_0758 (A0A543DXF2)
  pyruvate + ATP = phosphoenolpyruvate + ADP + H(+) [RHEA:18157]
